Organism: Eutrema salsugineum
Source: PlantRegMap (part 1 of 4)
Method: promoter scan with the factor's binding motif, no further support

Genes with the motif in their promoter (5536):
Thhalv10000005m.g, Thhalv10000007m.g, Thhalv10000009m.g, Thhalv10000020m.g, Thhalv10000023m.g, Thhalv10000024m.g, Thhalv10000029m.g, Thhalv10000030m.g, Thhalv10000033m.g, Thhalv10000034m.g, Thhalv10000035m.g, Thhalv10000036m.g, Thhalv10000042m.g, Thhalv10000045m.g, Thhalv10000047m.g, Thhalv10000051m.g, Thhalv10000054m.g, Thhalv10000058m.g, Thhalv10000063m.g, Thhalv10000075m.g, Thhalv10000079m.g, Thhalv10000080m.g, Thhalv10000081m.g, Thhalv10000082m.g, Thhalv10000084m.g,
Thhalv10000087m.g, Thhalv10000088m.g, Thhalv10000100m.g, Thhalv10000102m.g, Thhalv10000109m.g, Thhalv10000113m.g, Thhalv10000118m.g, Thhalv10000122m.g, Thhalv10000124m.g, Thhalv10000128m.g, Thhalv10000129m.g, Thhalv10000135m.g, Thhalv10000136m.g, Thhalv10000141m.g, Thhalv10000147m.g, Thhalv10000152m.g, Thhalv10000164m.g, Thhalv10000165m.g, Thhalv10000166m.g, Thhalv10000167m.g, Thhalv10000175m.g, Thhalv10000176m.g, Thhalv10000186m.g, Thhalv10000192m.g, Thhalv10000212m.g,
Thhalv10000214m.g, Thhalv10000218m.g, Thhalv10000226m.g, Thhalv10000240m.g, Thhalv10000241m.g, Thhalv10000245m.g, Thhalv10000246m.g, Thhalv10000249m.g, Thhalv10000256m.g, Thhalv10000257m.g, Thhalv10000258m.g, Thhalv10000261m.g, Thhalv10000277m.g, Thhalv10000279m.g, Thhalv10000291m.g, Thhalv10000293m.g, Thhalv10000294m.g, Thhalv10000308m.g, Thhalv10000309m.g, Thhalv10000320m.g, Thhalv10000322m.g, Thhalv10000324m.g, Thhalv10000336m.g, Thhalv10000355m.g, Thhalv10000360m.g,
Thhalv10000363m.g, Thhalv10000367m.g, Thhalv10000375m.g, Thhalv10000395m.g, Thhalv10000398m.g, Thhalv10000400m.g, Thhalv10000407m.g, Thhalv10000455m.g, Thhalv10000458m.g, Thhalv10000464m.g, Thhalv10000473m.g, Thhalv10000478m.g, Thhalv10000493m.g, Thhalv10000494m.g, Thhalv10000502m.g, Thhalv10000506m.g, Thhalv10000511m.g, Thhalv10000529m.g, Thhalv10000530m.g, Thhalv10000533m.g, Thhalv10000543m.g, Thhalv10000552m.g, Thhalv10000555m.g, Thhalv10000562m.g, Thhalv10000566m.g,
Thhalv10000568m.g, Thhalv10000575m.g, Thhalv10000576m.g, Thhalv10000577m.g, Thhalv10000582m.g, Thhalv10000604m.g, Thhalv10000634m.g, Thhalv10000635m.g, Thhalv10000644m.g, Thhalv10000655m.g, Thhalv10000660m.g, Thhalv10000665m.g, Thhalv10000667m.g, Thhalv10000689m.g, Thhalv10000703m.g, Thhalv10000704m.g, Thhalv10000714m.g, Thhalv10000723m.g, Thhalv10000736m.g, Thhalv10000738m.g, Thhalv10000739m.g, Thhalv10000750m.g, Thhalv10000755m.g, Thhalv10000756m.g, Thhalv10000758m.g,
Thhalv10000765m.g, Thhalv10000766m.g, Thhalv10000767m.g, Thhalv10000768m.g, Thhalv10000774m.g, Thhalv10000775m.g, Thhalv10000779m.g, Thhalv10000785m.g, Thhalv10000795m.g, Thhalv10000798m.g, Thhalv10000807m.g, Thhalv10000809m.g, Thhalv10000811m.g, Thhalv10000820m.g, Thhalv10000844m.g, Thhalv10000852m.g, Thhalv10000855m.g, Thhalv10000864m.g, Thhalv10000897m.g, Thhalv10000899m.g, Thhalv10000903m.g, Thhalv10000908m.g, Thhalv10000912m.g, Thhalv10000914m.g, Thhalv10000924m.g,
Thhalv10000925m.g, Thhalv10000927m.g, Thhalv10000932m.g, Thhalv10000936m.g, Thhalv10000943m.g, Thhalv10000945m.g, Thhalv10000952m.g, Thhalv10000956m.g, Thhalv10000959m.g, Thhalv10000960m.g, Thhalv10000965m.g, Thhalv10000970m.g, Thhalv10000974m.g, Thhalv10000976m.g, Thhalv10000979m.g, Thhalv10000981m.g, Thhalv10000983m.g, Thhalv10000985m.g, Thhalv10000988m.g, Thhalv10000991m.g, Thhalv10000993m.g, Thhalv10000996m.g, Thhalv10000998m.g, Thhalv10000999m.g, Thhalv10001003m.g,
Thhalv10001006m.g, Thhalv10001014m.g, Thhalv10001025m.g, Thhalv10001036m.g, Thhalv10001042m.g, Thhalv10001047m.g, Thhalv10001049m.g, Thhalv10001050m.g, Thhalv10001053m.g, Thhalv10001056m.g, Thhalv10001062m.g, Thhalv10001067m.g, Thhalv10001070m.g, Thhalv10001077m.g, Thhalv10001085m.g, Thhalv10001096m.g, Thhalv10001100m.g, Thhalv10001102m.g, Thhalv10001103m.g, Thhalv10001105m.g, Thhalv10001118m.g, Thhalv10001128m.g, Thhalv10001133m.g, Thhalv10001134m.g, Thhalv10001138m.g,
Thhalv10001153m.g, Thhalv10001159m.g, Thhalv10001160m.g, Thhalv10001167m.g, Thhalv10001180m.g, Thhalv10001183m.g, Thhalv10001185m.g, Thhalv10001194m.g, Thhalv10001197m.g, Thhalv10001199m.g, Thhalv10001201m.g, Thhalv10001204m.g, Thhalv10001209m.g, Thhalv10001212m.g, Thhalv10001221m.g, Thhalv10001240m.g, Thhalv10001241m.g, Thhalv10001249m.g, Thhalv10001278m.g, Thhalv10001280m.g, Thhalv10001281m.g, Thhalv10001285m.g, Thhalv10001290m.g, Thhalv10001292m.g, Thhalv10001295m.g,
Thhalv10001299m.g, Thhalv10001306m.g, Thhalv10001314m.g, Thhalv10001315m.g, Thhalv10001321m.g, Thhalv10001325m.g, Thhalv10001327m.g, Thhalv10001333m.g, Thhalv10001335m.g, Thhalv10001359m.g, Thhalv10001360m.g, Thhalv10001361m.g, Thhalv10001365m.g, Thhalv10001366m.g, Thhalv10001373m.g, Thhalv10001374m.g, Thhalv10001384m.g, Thhalv10001385m.g, Thhalv10001388m.g, Thhalv10001400m.g, Thhalv10001401m.g, Thhalv10001402m.g, Thhalv10001421m.g, Thhalv10001431m.g, Thhalv10001435m.g,
Thhalv10001438m.g, Thhalv10001440m.g, Thhalv10001442m.g, Thhalv10001445m.g, Thhalv10001446m.g, Thhalv10001450m.g, Thhalv10001451m.g, Thhalv10001457m.g, Thhalv10001459m.g, Thhalv10001460m.g, Thhalv10001464m.g, Thhalv10001465m.g, Thhalv10001466m.g, Thhalv10001481m.g, Thhalv10001483m.g, Thhalv10001487m.g, Thhalv10001491m.g, Thhalv10001501m.g, Thhalv10001516m.g, Thhalv10001518m.g, Thhalv10001520m.g, Thhalv10001524m.g, Thhalv10001538m.g, Thhalv10001539m.g, Thhalv10001544m.g,
Thhalv10001548m.g, Thhalv10001555m.g, Thhalv10001560m.g, Thhalv10001561m.g, Thhalv10001567m.g, Thhalv10001585m.g, Thhalv10001587m.g, Thhalv10001588m.g, Thhalv10001591m.g, Thhalv10001596m.g, Thhalv10001598m.g, Thhalv10001600m.g, Thhalv10001605m.g, Thhalv10001606m.g, Thhalv10001621m.g, Thhalv10001623m.g, Thhalv10001627m.g, Thhalv10001628m.g, Thhalv10001629m.g, Thhalv10001638m.g, Thhalv10001639m.g, Thhalv10001641m.g, Thhalv10001645m.g, Thhalv10001650m.g, Thhalv10001651m.g,
Thhalv10001658m.g, Thhalv10001659m.g, Thhalv10001660m.g, Thhalv10001663m.g, Thhalv10001666m.g, Thhalv10001669m.g, Thhalv10001674m.g, Thhalv10001688m.g, Thhalv10001691m.g, Thhalv10001693m.g, Thhalv10001695m.g, Thhalv10001696m.g, Thhalv10001701m.g, Thhalv10001702m.g, Thhalv10001709m.g, Thhalv10001714m.g, Thhalv10001715m.g, Thhalv10001732m.g, Thhalv10001736m.g, Thhalv10001739m.g, Thhalv10001740m.g, Thhalv10001753m.g, Thhalv10001760m.g, Thhalv10001763m.g, Thhalv10001764m.g,
Thhalv10001776m.g, Thhalv10001777m.g, Thhalv10001784m.g, Thhalv10001793m.g, Thhalv10001805m.g, Thhalv10001812m.g, Thhalv10001813m.g, Thhalv10001814m.g, Thhalv10001817m.g, Thhalv10001822m.g, Thhalv10001824m.g, Thhalv10001830m.g, Thhalv10001831m.g, Thhalv10001856m.g, Thhalv10001862m.g, Thhalv10001881m.g, Thhalv10001891m.g, Thhalv10001892m.g, Thhalv10001893m.g, Thhalv10001895m.g, Thhalv10001898m.g, Thhalv10001899m.g, Thhalv10001900m.g, Thhalv10001902m.g, Thhalv10001903m.g,
Thhalv10001904m.g, Thhalv10001908m.g, Thhalv10001913m.g, Thhalv10001916m.g, Thhalv10001924m.g, Thhalv10001925m.g, Thhalv10001928m.g, Thhalv10001933m.g, Thhalv10001935m.g, Thhalv10001942m.g, Thhalv10001946m.g, Thhalv10001949m.g, Thhalv10001955m.g, Thhalv10001956m.g, Thhalv10001962m.g, Thhalv10001971m.g, Thhalv10001972m.g, Thhalv10001974m.g, Thhalv10001981m.g, Thhalv10001987m.g, Thhalv10001988m.g, Thhalv10001989m.g, Thhalv10001996m.g, Thhalv10002019m.g, Thhalv10002020m.g,
Thhalv10002030m.g, Thhalv10002032m.g, Thhalv10002040m.g, Thhalv10002041m.g, Thhalv10002044m.g, Thhalv10002052m.g, Thhalv10002059m.g, Thhalv10002064m.g, Thhalv10002075m.g, Thhalv10002082m.g, Thhalv10002100m.g, Thhalv10002102m.g, Thhalv10002105m.g, Thhalv10002112m.g, Thhalv10002113m.g, Thhalv10002135m.g, Thhalv10002141m.g, Thhalv10002143m.g, Thhalv10002144m.g, Thhalv10002148m.g, Thhalv10002155m.g, Thhalv10002175m.g, Thhalv10002186m.g, Thhalv10002190m.g, Thhalv10002192m.g,
Thhalv10002237m.g, Thhalv10002240m.g, Thhalv10002245m.g, Thhalv10002249m.g, Thhalv10002253m.g, Thhalv10002258m.g, Thhalv10002272m.g, Thhalv10002280m.g, Thhalv10002296m.g, Thhalv10002300m.g, Thhalv10002320m.g, Thhalv10002341m.g, Thhalv10002361m.g, Thhalv10002366m.g, Thhalv10002367m.g, Thhalv10002374m.g, Thhalv10002377m.g, Thhalv10002383m.g, Thhalv10002390m.g, Thhalv10002398m.g, Thhalv10002403m.g, Thhalv10002416m.g, Thhalv10002419m.g, Thhalv10002429m.g, Thhalv10002432m.g,
Thhalv10002434m.g, Thhalv10002435m.g, Thhalv10002467m.g, Thhalv10002469m.g, Thhalv10002472m.g, Thhalv10002476m.g, Thhalv10002489m.g, Thhalv10002503m.g, Thhalv10002517m.g, Thhalv10002537m.g, Thhalv10002540m.g, Thhalv10002546m.g, Thhalv10002554m.g, Thhalv10002560m.g, Thhalv10002572m.g, Thhalv10002573m.g, Thhalv10002575m.g, Thhalv10002581m.g, Thhalv10002583m.g, Thhalv10002586m.g, Thhalv10002588m.g, Thhalv10002593m.g, Thhalv10002618m.g, Thhalv10002629m.g, Thhalv10002632m.g,
Thhalv10002641m.g, Thhalv10002646m.g, Thhalv10002648m.g, Thhalv10002653m.g, Thhalv10002661m.g, Thhalv10002662m.g, Thhalv10002665m.g, Thhalv10002666m.g, Thhalv10002667m.g, Thhalv10002672m.g, Thhalv10002679m.g, Thhalv10002684m.g, Thhalv10002692m.g, Thhalv10002702m.g, Thhalv10002707m.g, Thhalv10002708m.g, Thhalv10002711m.g, Thhalv10002714m.g, Thhalv10002728m.g, Thhalv10002734m.g, Thhalv10002737m.g, Thhalv10002739m.g, Thhalv10002747m.g, Thhalv10002753m.g, Thhalv10002756m.g,
Thhalv10002765m.g, Thhalv10002771m.g, Thhalv10002777m.g, Thhalv10002783m.g, Thhalv10002786m.g, Thhalv10002792m.g, Thhalv10002799m.g, Thhalv10002800m.g, Thhalv10002806m.g, Thhalv10002813m.g, Thhalv10002826m.g, Thhalv10002837m.g, Thhalv10002840m.g, Thhalv10002841m.g, Thhalv10002849m.g, Thhalv10002851m.g, Thhalv10002859m.g, Thhalv10002860m.g, Thhalv10002868m.g, Thhalv10002878m.g, Thhalv10002884m.g, Thhalv10002891m.g, Thhalv10002896m.g, Thhalv10002898m.g, Thhalv10002908m.g,
Thhalv10002909m.g, Thhalv10002911m.g, Thhalv10002921m.g, Thhalv10002924m.g, Thhalv10002934m.g, Thhalv10002947m.g, Thhalv10002948m.g, Thhalv10002950m.g, Thhalv10002980m.g, Thhalv10002985m.g, Thhalv10002986m.g, Thhalv10002999m.g, Thhalv10003003m.g, Thhalv10003005m.g, Thhalv10003009m.g, Thhalv10003012m.g, Thhalv10003015m.g, Thhalv10003018m.g, Thhalv10003028m.g, Thhalv10003040m.g, Thhalv10003050m.g, Thhalv10003051m.g, Thhalv10003055m.g, Thhalv10003064m.g, Thhalv10003065m.g,
Thhalv10003088m.g, Thhalv10003096m.g, Thhalv10003100m.g, Thhalv10003102m.g, Thhalv10003108m.g, Thhalv10003115m.g, Thhalv10003116m.g, Thhalv10003128m.g, Thhalv10003131m.g, Thhalv10003133m.g, Thhalv10003145m.g, Thhalv10003146m.g, Thhalv10003150m.g, Thhalv10003155m.g, Thhalv10003156m.g, Thhalv10003166m.g, Thhalv10003171m.g, Thhalv10003173m.g, Thhalv10003178m.g, Thhalv10003197m.g, Thhalv10003204m.g, Thhalv10003207m.g, Thhalv10003210m.g, Thhalv10003224m.g, Thhalv10003227m.g,
Thhalv10003238m.g, Thhalv10003241m.g, Thhalv10003243m.g, Thhalv10003244m.g, Thhalv10003248m.g, Thhalv10003251m.g, Thhalv10003257m.g, Thhalv10003258m.g, Thhalv10003263m.g, Thhalv10003264m.g, Thhalv10003269m.g, Thhalv10003270m.g, Thhalv10003273m.g, Thhalv10003280m.g, Thhalv10003284m.g, Thhalv10003295m.g, Thhalv10003298m.g, Thhalv10003309m.g, Thhalv10003311m.g, Thhalv10003320m.g, Thhalv10003328m.g, Thhalv10003329m.g, Thhalv10003331m.g, Thhalv10003338m.g, Thhalv10003343m.g,
Thhalv10003349m.g, Thhalv10003360m.g, Thhalv10003374m.g, Thhalv10003378m.g, Thhalv10003384m.g, Thhalv10003387m.g, Thhalv10003396m.g, Thhalv10003402m.g, Thhalv10003406m.g, Thhalv10003422m.g, Thhalv10003423m.g, Thhalv10003428m.g, Thhalv10003432m.g, Thhalv10003435m.g, Thhalv10003436m.g, Thhalv10003444m.g, Thhalv10003471m.g, Thhalv10003477m.g, Thhalv10003478m.g, Thhalv10003482m.g, Thhalv10003492m.g, Thhalv10003493m.g, Thhalv10003509m.g, Thhalv10003513m.g, Thhalv10003519m.g,
Thhalv10003525m.g, Thhalv10003529m.g, Thhalv10003534m.g, Thhalv10003535m.g, Thhalv10003537m.g, Thhalv10003540m.g, Thhalv10003541m.g, Thhalv10003542m.g, Thhalv10003544m.g, Thhalv10003552m.g, Thhalv10003553m.g, Thhalv10003555m.g, Thhalv10003558m.g, Thhalv10003573m.g, Thhalv10003585m.g, Thhalv10003593m.g, Thhalv10003594m.g, Thhalv10003600m.g, Thhalv10003603m.g, Thhalv10003621m.g, Thhalv10003622m.g, Thhalv10003623m.g, Thhalv10003639m.g, Thhalv10003641m.g, Thhalv10003642m.g,
Thhalv10003653m.g, Thhalv10003655m.g, Thhalv10003666m.g, Thhalv10003670m.g, Thhalv10003677m.g, Thhalv10003679m.g, Thhalv10003682m.g, Thhalv10003684m.g, Thhalv10003688m.g, Thhalv10003695m.g, Thhalv10003703m.g, Thhalv10003708m.g, Thhalv10003711m.g, Thhalv10003723m.g, Thhalv10003726m.g, Thhalv10003734m.g, Thhalv10003741m.g, Thhalv10003744m.g, Thhalv10003749m.g, Thhalv10003750m.g, Thhalv10003753m.g, Thhalv10003757m.g, Thhalv10003758m.g, Thhalv10003759m.g, Thhalv10003765m.g,
Thhalv10003768m.g, Thhalv10003772m.g, Thhalv10003775m.g, Thhalv10003778m.g, Thhalv10003781m.g, Thhalv10003790m.g, Thhalv10003793m.g, Thhalv10003812m.g, Thhalv10003813m.g, Thhalv10003814m.g, Thhalv10003818m.g, Thhalv10003825m.g, Thhalv10003828m.g, Thhalv10003831m.g, Thhalv10003834m.g, Thhalv10003838m.g, Thhalv10003842m.g, Thhalv10003844m.g, Thhalv10003847m.g, Thhalv10003853m.g, Thhalv10003856m.g, Thhalv10003859m.g, Thhalv10003863m.g, Thhalv10003868m.g, Thhalv10003869m.g,
Thhalv10003870m.g, Thhalv10003871m.g, Thhalv10003876m.g, Thhalv10003878m.g, Thhalv10003885m.g, Thhalv10003891m.g, Thhalv10003894m.g, Thhalv10003895m.g, Thhalv10003896m.g, Thhalv10003897m.g, Thhalv10003902m.g, Thhalv10003911m.g, Thhalv10003919m.g, Thhalv10003923m.g, Thhalv10003925m.g, Thhalv10003928m.g, Thhalv10003934m.g, Thhalv10003938m.g, Thhalv10003940m.g, Thhalv10003944m.g, Thhalv10003947m.g, Thhalv10003948m.g, Thhalv10003956m.g, Thhalv10003963m.g, Thhalv10003964m.g,
Thhalv10003965m.g, Thhalv10003968m.g, Thhalv10003969m.g, Thhalv10003975m.g, Thhalv10003977m.g, Thhalv10003990m.g, Thhalv10003991m.g, Thhalv10003996m.g, Thhalv10003998m.g, Thhalv10004009m.g, Thhalv10004013m.g, Thhalv10004015m.g, Thhalv10004020m.g, Thhalv10004022m.g, Thhalv10004026m.g, Thhalv10004035m.g, Thhalv10004043m.g, Thhalv10004055m.g, Thhalv10004058m.g, Thhalv10004063m.g, Thhalv10004065m.g, Thhalv10004066m.g, Thhalv10004073m.g, Thhalv10004075m.g, Thhalv10004082m.g,
Thhalv10004087m.g, Thhalv10004090m.g, Thhalv10004092m.g, Thhalv10004104m.g, Thhalv10004106m.g, Thhalv10004132m.g, Thhalv10004133m.g, Thhalv10004138m.g, Thhalv10004152m.g, Thhalv10004156m.g, Thhalv10004158m.g, Thhalv10004163m.g, Thhalv10004164m.g, Thhalv10004168m.g, Thhalv10004174m.g, Thhalv10004179m.g, Thhalv10004183m.g, Thhalv10004185m.g, Thhalv10004199m.g, Thhalv10004202m.g, Thhalv10004204m.g, Thhalv10004211m.g, Thhalv10004212m.g, Thhalv10004215m.g, Thhalv10004223m.g,
Thhalv10004226m.g, Thhalv10004228m.g, Thhalv10004234m.g, Thhalv10004244m.g, Thhalv10004250m.g, Thhalv10004251m.g, Thhalv10004255m.g, Thhalv10004256m.g, Thhalv10004265m.g, Thhalv10004282m.g, Thhalv10004283m.g, Thhalv10004290m.g, Thhalv10004295m.g, Thhalv10004303m.g, Thhalv10004304m.g, Thhalv10004306m.g, Thhalv10004308m.g, Thhalv10004310m.g, Thhalv10004313m.g, Thhalv10004314m.g, Thhalv10004319m.g, Thhalv10004321m.g, Thhalv10004353m.g, Thhalv10004354m.g, Thhalv10004355m.g,
Thhalv10004356m.g, Thhalv10004357m.g, Thhalv10004371m.g, Thhalv10004374m.g, Thhalv10004387m.g, Thhalv10004388m.g, Thhalv10004392m.g, Thhalv10004394m.g, Thhalv10004397m.g, Thhalv10004400m.g, Thhalv10004407m.g, Thhalv10004408m.g, Thhalv10004409m.g, Thhalv10004411m.g, Thhalv10004415m.g, Thhalv10004418m.g, Thhalv10004421m.g, Thhalv10004427m.g, Thhalv10004431m.g, Thhalv10004438m.g, Thhalv10004440m.g, Thhalv10004441m.g, Thhalv10004443m.g, Thhalv10004452m.g, Thhalv10004464m.g,
Thhalv10004469m.g, Thhalv10004481m.g, Thhalv10004482m.g, Thhalv10004485m.g, Thhalv10004489m.g, Thhalv10004492m.g, Thhalv10004498m.g, Thhalv10004501m.g, Thhalv10004508m.g, Thhalv10004510m.g, Thhalv10004511m.g, Thhalv10004514m.g, Thhalv10004527m.g, Thhalv10004532m.g, Thhalv10004534m.g, Thhalv10004544m.g, Thhalv10004545m.g, Thhalv10004556m.g, Thhalv10004568m.g, Thhalv10004578m.g, Thhalv10004589m.g, Thhalv10004595m.g, Thhalv10004605m.g, Thhalv10004612m.g, Thhalv10004623m.g,
Thhalv10004632m.g, Thhalv10004647m.g, Thhalv10004654m.g, Thhalv10004670m.g, Thhalv10004671m.g, Thhalv10004674m.g, Thhalv10004675m.g, Thhalv10004684m.g, Thhalv10004690m.g, Thhalv10004693m.g, Thhalv10004695m.g, Thhalv10004705m.g, Thhalv10004711m.g, Thhalv10004715m.g, Thhalv10004721m.g, Thhalv10004728m.g, Thhalv10004729m.g, Thhalv10004730m.g, Thhalv10004731m.g, Thhalv10004733m.g, Thhalv10004744m.g, Thhalv10004752m.g, Thhalv10004753m.g, Thhalv10004761m.g, Thhalv10004768m.g,
Thhalv10004795m.g, Thhalv10004796m.g, Thhalv10004798m.g, Thhalv10004799m.g, Thhalv10004801m.g, Thhalv10004803m.g, Thhalv10004805m.g, Thhalv10004826m.g, Thhalv10004831m.g, Thhalv10004843m.g, Thhalv10004847m.g, Thhalv10004855m.g, Thhalv10004856m.g, Thhalv10004881m.g, Thhalv10004885m.g, Thhalv10004888m.g, Thhalv10004892m.g, Thhalv10004894m.g, Thhalv10004896m.g, Thhalv10004899m.g, Thhalv10004903m.g, Thhalv10004912m.g, Thhalv10004915m.g, Thhalv10004920m.g, Thhalv10004922m.g,
Thhalv10004931m.g, Thhalv10004939m.g, Thhalv10004949m.g, Thhalv10004950m.g, Thhalv10004953m.g, Thhalv10004956m.g, Thhalv10004960m.g, Thhalv10004963m.g, Thhalv10004968m.g, Thhalv10004969m.g, Thhalv10004972m.g, Thhalv10004974m.g, Thhalv10004977m.g, Thhalv10004979m.g, Thhalv10004984m.g, Thhalv10004987m.g, Thhalv10004996m.g, Thhalv10005006m.g, Thhalv10005009m.g, Thhalv10005018m.g, Thhalv10005028m.g, Thhalv10005040m.g, Thhalv10005044m.g, Thhalv10005051m.g, Thhalv10005052m.g,
Thhalv10005060m.g, Thhalv10005061m.g, Thhalv10005064m.g, Thhalv10005077m.g, Thhalv10005078m.g, Thhalv10005083m.g, Thhalv10005085m.g, Thhalv10005094m.g, Thhalv10005109m.g, Thhalv10005118m.g, Thhalv10005124m.g, Thhalv10005129m.g, Thhalv10005131m.g, Thhalv10005132m.g, Thhalv10005133m.g, Thhalv10005136m.g, Thhalv10005149m.g, Thhalv10005154m.g, Thhalv10005156m.g, Thhalv10005158m.g, Thhalv10005162m.g, Thhalv10005167m.g, Thhalv10005170m.g, Thhalv10005177m.g, Thhalv10005180m.g,
Thhalv10005186m.g, Thhalv10005189m.g, Thhalv10005190m.g, Thhalv10005196m.g, Thhalv10005197m.g, Thhalv10005204m.g, Thhalv10005205m.g, Thhalv10005212m.g, Thhalv10005229m.g, Thhalv10005231m.g, Thhalv10005232m.g, Thhalv10005238m.g, Thhalv10005240m.g, Thhalv10005241m.g, Thhalv10005244m.g, Thhalv10005258m.g, Thhalv10005261m.g, Thhalv10005276m.g, Thhalv10005285m.g, Thhalv10005286m.g, Thhalv10005293m.g, Thhalv10005294m.g, Thhalv10005295m.g, Thhalv10005297m.g, Thhalv10005302m.g,
Thhalv10005307m.g, Thhalv10005314m.g, Thhalv10005317m.g, Thhalv10005321m.g, Thhalv10005323m.g, Thhalv10005340m.g, Thhalv10005352m.g, Thhalv10005355m.g, Thhalv10005356m.g, Thhalv10005357m.g, Thhalv10005368m.g, Thhalv10005371m.g, Thhalv10005375m.g, Thhalv10005380m.g, Thhalv10005381m.g, Thhalv10005383m.g, Thhalv10005384m.g, Thhalv10005385m.g, Thhalv10005391m.g, Thhalv10005393m.g, Thhalv10005394m.g, Thhalv10005395m.g, Thhalv10005410m.g, Thhalv10005416m.g, Thhalv10005422m.g,
Thhalv10005433m.g, Thhalv10005442m.g, Thhalv10005448m.g, Thhalv10005450m.g, Thhalv10005451m.g, Thhalv10005457m.g, Thhalv10005458m.g, Thhalv10005459m.g, Thhalv10005464m.g, Thhalv10005470m.g, Thhalv10005475m.g, Thhalv10005477m.g, Thhalv10005480m.g, Thhalv10005481m.g, Thhalv10005485m.g, Thhalv10005487m.g, Thhalv10005488m.g, Thhalv10005496m.g, Thhalv10005501m.g, Thhalv10005509m.g, Thhalv10005513m.g, Thhalv10005518m.g, Thhalv10005521m.g, Thhalv10005529m.g, Thhalv10005534m.g,
Thhalv10005544m.g, Thhalv10005550m.g, Thhalv10005554m.g, Thhalv10005557m.g, Thhalv10005564m.g, Thhalv10005566m.g, Thhalv10005568m.g, Thhalv10005573m.g, Thhalv10005582m.g, Thhalv10005583m.g, Thhalv10005585m.g, Thhalv10005586m.g, Thhalv10005596m.g, Thhalv10005600m.g, Thhalv10005606m.g, Thhalv10005623m.g, Thhalv10005626m.g, Thhalv10005627m.g, Thhalv10005630m.g, Thhalv10005636m.g, Thhalv10005638m.g, Thhalv10005639m.g, Thhalv10005643m.g, Thhalv10005645m.g, Thhalv10005649m.g,
Thhalv10005657m.g, Thhalv10005666m.g, Thhalv10005675m.g, Thhalv10005678m.g, Thhalv10005684m.g, Thhalv10005689m.g, Thhalv10005691m.g, Thhalv10005695m.g, Thhalv10005698m.g, Thhalv10005710m.g, Thhalv10005714m.g, Thhalv10005716m.g, Thhalv10005717m.g, Thhalv10005720m.g, Thhalv10005724m.g, Thhalv10005734m.g, Thhalv10005738m.g, Thhalv10005749m.g, Thhalv10005753m.g, Thhalv10005756m.g, Thhalv10005763m.g, Thhalv10005765m.g, Thhalv10005766m.g, Thhalv10005771m.g, Thhalv10005774m.g,
Thhalv10005775m.g, Thhalv10005779m.g, Thhalv10005780m.g, Thhalv10005786m.g, Thhalv10005787m.g, Thhalv10005793m.g, Thhalv10005794m.g, Thhalv10005795m.g, Thhalv10005797m.g, Thhalv10005798m.g, Thhalv10005802m.g, Thhalv10005803m.g, Thhalv10005806m.g, Thhalv10005807m.g, Thhalv10005821m.g, Thhalv10005822m.g, Thhalv10005823m.g, Thhalv10005830m.g, Thhalv10005839m.g, Thhalv10005846m.g, Thhalv10005850m.g, Thhalv10005852m.g, Thhalv10005861m.g, Thhalv10005869m.g, Thhalv10005870m.g,
Thhalv10005872m.g, Thhalv10005874m.g, Thhalv10005881m.g, Thhalv10005885m.g, Thhalv10005891m.g, Thhalv10005903m.g, Thhalv10005907m.g, Thhalv10005909m.g, Thhalv10005912m.g, Thhalv10005913m.g, Thhalv10005914m.g, Thhalv10005923m.g, Thhalv10005938m.g, Thhalv10005945m.g, Thhalv10005949m.g, Thhalv10005950m.g, Thhalv10005951m.g, Thhalv10005955m.g, Thhalv10005960m.g, Thhalv10005962m.g, Thhalv10005970m.g, Thhalv10005973m.g, Thhalv10005975m.g, Thhalv10005977m.g, Thhalv10005979m.g,
Thhalv10005982m.g, Thhalv10005992m.g, Thhalv10006011m.g, Thhalv10006020m.g, Thhalv10006025m.g, Thhalv10006026m.g, Thhalv10006027m.g, Thhalv10006031m.g, Thhalv10006036m.g, Thhalv10006039m.g, Thhalv10006043m.g, Thhalv10006050m.g, Thhalv10006055m.g, Thhalv10006060m.g, Thhalv10006062m.g, Thhalv10006072m.g, Thhalv10006075m.g, Thhalv10006081m.g, Thhalv10006082m.g, Thhalv10006090m.g, Thhalv10006114m.g, Thhalv10006119m.g, Thhalv10006120m.g, Thhalv10006122m.g, Thhalv10006130m.g,
Thhalv10006131m.g, Thhalv10006138m.g, Thhalv10006140m.g, Thhalv10006142m.g, Thhalv10006143m.g, Thhalv10006148m.g, Thhalv10006162m.g, Thhalv10006164m.g, Thhalv10006165m.g, Thhalv10006166m.g, Thhalv10006167m.g, Thhalv10006171m.g, Thhalv10006175m.g, Thhalv10006176m.g, Thhalv10006178m.g, Thhalv10006185m.g, Thhalv10006188m.g, Thhalv10006190m.g, Thhalv10006196m.g, Thhalv10006197m.g, Thhalv10006200m.g, Thhalv10006214m.g, Thhalv10006222m.g, Thhalv10006247m.g, Thhalv10006256m.g,
Thhalv10006257m.g, Thhalv10006258m.g, Thhalv10006259m.g, Thhalv10006275m.g, Thhalv10006281m.g, Thhalv10006285m.g, Thhalv10006298m.g, Thhalv10006304m.g, Thhalv10006306m.g, Thhalv10006308m.g, Thhalv10006318m.g, Thhalv10006328m.g, Thhalv10006337m.g, Thhalv10006338m.g, Thhalv10006345m.g, Thhalv10006349m.g, Thhalv10006360m.g, Thhalv10006369m.g, Thhalv10006399m.g, Thhalv10006415m.g, Thhalv10006419m.g, Thhalv10006420m.g, Thhalv10006421m.g, Thhalv10006422m.g, Thhalv10006426m.g,
Thhalv10006429m.g, Thhalv10006434m.g, Thhalv10006449m.g, Thhalv10006470m.g, Thhalv10006475m.g, Thhalv10006482m.g, Thhalv10006483m.g, Thhalv10006490m.g, Thhalv10006495m.g, Thhalv10006502m.g, Thhalv10006503m.g, Thhalv10006506m.g, Thhalv10006521m.g, Thhalv10006526m.g, Thhalv10006529m.g, Thhalv10006534m.g, Thhalv10006539m.g, Thhalv10006550m.g, Thhalv10006551m.g, Thhalv10006555m.g, Thhalv10006556m.g, Thhalv10006560m.g, Thhalv10006563m.g, Thhalv10006564m.g, Thhalv10006566m.g,
Thhalv10006577m.g, Thhalv10006582m.g, Thhalv10006583m.g, Thhalv10006587m.g, Thhalv10006589m.g, Thhalv10006592m.g, Thhalv10006595m.g, Thhalv10006606m.g, Thhalv10006607m.g, Thhalv10006608m.g, Thhalv10006618m.g, Thhalv10006622m.g, Thhalv10006625m.g, Thhalv10006632m.g, Thhalv10006634m.g, Thhalv10006635m.g, Thhalv10006636m.g, Thhalv10006639m.g, Thhalv10006640m.g, Thhalv10006642m.g, Thhalv10006643m.g, Thhalv10006644m.g, Thhalv10006647m.g, Thhalv10006656m.g, Thhalv10006659m.g,
Thhalv10006660m.g, Thhalv10006667m.g, Thhalv10006670m.g, Thhalv10006674m.g, Thhalv10006676m.g, Thhalv10006685m.g, Thhalv10006690m.g, Thhalv10006694m.g, Thhalv10006696m.g, Thhalv10006697m.g, Thhalv10006698m.g, Thhalv10006709m.g, Thhalv10006711m.g, Thhalv10006721m.g, Thhalv10006723m.g, Thhalv10006725m.g, Thhalv10006730m.g, Thhalv10006731m.g, Thhalv10006732m.g, Thhalv10006734m.g, Thhalv10006736m.g, Thhalv10006737m.g, Thhalv10006739m.g, Thhalv10006745m.g, Thhalv10006751m.g,
Thhalv10006752m.g, Thhalv10006755m.g, Thhalv10006757m.g, Thhalv10006762m.g, Thhalv10006777m.g, Thhalv10006783m.g, Thhalv10006784m.g, Thhalv10006792m.g, Thhalv10006794m.g, Thhalv10006799m.g, Thhalv10006800m.g, Thhalv10006811m.g, Thhalv10006813m.g, Thhalv10006816m.g, Thhalv10006821m.g, Thhalv10006824m.g, Thhalv10006825m.g, Thhalv10006832m.g, Thhalv10006836m.g, Thhalv10006837m.g, Thhalv10006839m.g, Thhalv10006841m.g, Thhalv10006850m.g, Thhalv10006851m.g, Thhalv10006865m.g,
Thhalv10006868m.g, Thhalv10006869m.g, Thhalv10006878m.g, Thhalv10006880m.g, Thhalv10006882m.g, Thhalv10006894m.g, Thhalv10006895m.g, Thhalv10006900m.g, Thhalv10006903m.g, Thhalv10006908m.g, Thhalv10006909m.g, Thhalv10006918m.g, Thhalv10006920m.g, Thhalv10006925m.g, Thhalv10006945m.g, Thhalv10006949m.g, Thhalv10006954m.g, Thhalv10006955m.g, Thhalv10006958m.g, Thhalv10006966m.g, Thhalv10006972m.g, Thhalv10006975m.g, Thhalv10006979m.g, Thhalv10006992m.g, Thhalv10006997m.g,
Thhalv10007001m.g, Thhalv10007009m.g, Thhalv10007010m.g, Thhalv10007011m.g, Thhalv10007012m.g, Thhalv10007013m.g, Thhalv10007014m.g, Thhalv10007024m.g, Thhalv10007027m.g, Thhalv10007028m.g, Thhalv10007033m.g, Thhalv10007035m.g, Thhalv10007047m.g, Thhalv10007049m.g, Thhalv10007057m.g, Thhalv10007062m.g, Thhalv10007067m.g, Thhalv10007069m.g, Thhalv10007074m.g, Thhalv10007083m.g, Thhalv10007096m.g, Thhalv10007104m.g, Thhalv10007113m.g, Thhalv10007116m.g, Thhalv10007118m.g,
Thhalv10007120m.g, Thhalv10007124m.g, Thhalv10007125m.g, Thhalv10007126m.g, Thhalv10007136m.g, Thhalv10007139m.g, Thhalv10007146m.g, Thhalv10007157m.g, Thhalv10007165m.g, Thhalv10007167m.g, Thhalv10007168m.g, Thhalv10007171m.g, Thhalv10007196m.g, Thhalv10007197m.g, Thhalv10007200m.g, Thhalv10007211m.g, Thhalv10007219m.g, Thhalv10007221m.g, Thhalv10007235m.g, Thhalv10007241m.g, Thhalv10007250m.g, Thhalv10007255m.g, Thhalv10007256m.g, Thhalv10007262m.g, Thhalv10007265m.g,
Thhalv10007266m.g, Thhalv10007268m.g, Thhalv10007284m.g, Thhalv10007290m.g, Thhalv10007291m.g, Thhalv10007296m.g, Thhalv10007299m.g, Thhalv10007305m.g, Thhalv10007306m.g, Thhalv10007309m.g, Thhalv10007311m.g, Thhalv10007312m.g, Thhalv10007316m.g, Thhalv10007318m.g, Thhalv10007325m.g, Thhalv10007326m.g, Thhalv10007330m.g, Thhalv10007332m.g, Thhalv10007337m.g, Thhalv10007344m.g, Thhalv10007355m.g, Thhalv10007358m.g, Thhalv10007359m.g, Thhalv10007360m.g, Thhalv10007366m.g,
Thhalv10007370m.g, Thhalv10007374m.g, Thhalv10007379m.g, Thhalv10007382m.g, Thhalv10007398m.g, Thhalv10007419m.g, Thhalv10007426m.g, Thhalv10007428m.g, Thhalv10007430m.g, Thhalv10007432m.g, Thhalv10007435m.g, Thhalv10007447m.g, Thhalv10007451m.g, Thhalv10007453m.g, Thhalv10007468m.g, Thhalv10007470m.g, Thhalv10007479m.g, Thhalv10007483m.g, Thhalv10007485m.g, Thhalv10007486m.g, Thhalv10007494m.g, Thhalv10007495m.g, Thhalv10007497m.g, Thhalv10007498m.g, Thhalv10007506m.g

Regulon: Thhalv10014056m.g targets
